L-isoleucine biosynthesis in Phytophthora kernoviae

Class: Amino-acid biosynthesis. Proteins placed by automatic annotation (unreviewed entries).

Sub-pathway: 2-oxobutanoate from L-threonine
Step 1 of 1: threonine ammonia-lyase (EC 4.3.1.19). Genes: BBO99_00005258 (A0A3R7HI50), BBO99_00004074 (A0A421GSD9)
  L-threonine = 2-oxobutanoate + NH4(+) [RHEA:22108]

Sub-pathway: L-isoleucine from 2-oxobutanoate
Step 1 of 4: acetolactate synthase (EC 2.2.1.6). Genes: BBO99_00003030 (A0A421EWI6)
  2 pyruvate + H(+) = (2S)-2-acetolactate + CO2 [RHEA:25249]
Step 3 of 4: dihydroxy-acid dehydratase (EC 4.2.1.9). Genes: BBO99_00005453 (A0A3R7HHW8), BBO99_00005452 (A0A421GNK1)
  (2R)-2,3-dihydroxy-3-methylbutanoate = 3-methyl-2-oxobutanoate + H2O [RHEA:24809]
  (2R,3R)-2,3-dihydroxy-3-methylpentanoate = (S)-3-methyl-2-oxopentanoate + H2O [RHEA:27694]

Not placed at a step:
Other members. Genes: BBO99_00007093 (A0A3F2RG53), BBO99_00001476 (A0A3F2S117)
